Pathway: Biotin metabolism - Corynebacterium accolens
KEGG pathway cacc00780
Organism: Corynebacterium accolens (Prokaryotes > Bacteria > Actinomycetota > Corynebacterium)
The steps and any description are KEGG's general ones. This genome's genes are matched to them by orthology.
Class: Metabolism > Metabolism of cofactors and vitamins

## Biotin biosynthesis, pimeloyl-ACP/CoA => biotin (module M00123, complete in this genome)
Step 1: Pimeloyl-[acyl-carrier protein] => 8-Amino-7-oxononanoate. Pimeloyl-[acyl-carrier protein] + L-Alanine <=> 8-Amino-7-oxononanoate + Acyl-carrier protein + CO2 (R10124, EC 2.3.1.47). Catalysed by 8-amino-7-oxononanoate synthase: bioF (CACC_08705).
Step 2: New starting compound: Pimeloyl-CoA => 8-Amino-7-oxononanoate. Pimeloyl-CoA + L-Alanine <=> 8-Amino-7-oxononanoate + CoA + CO2 (R03210, EC 2.3.1.47). Catalysed by 8-amino-7-oxononanoate synthase: bioF.
Step 3: 8-Amino-7-oxononanoate => 7,8-Diaminononanoate. S-Adenosyl-L-methionine + 8-Amino-7-oxononanoate <=> S-Adenosyl-4-methylthio-2-oxobutanoate + 7,8-Diaminononanoate (R03231, EC 2.6.1.62). Catalysed by adenosylmethionine---8-amino-7-oxononanoate aminotransferase: bioA (CACC_09520).
Step 4: 7,8-Diaminononanoate => Dethiobiotin. ATP + 7,8-Diaminononanoate + CO2 <=> ADP + Orthophosphate + Dethiobiotin (R03182, EC 6.3.3.3). Catalysed by dethiobiotin synthetase: bioD (CACC_09515).
Step 5: Dethiobiotin => Biotin. Dethiobiotin + Sulfur donor + 2 S-Adenosyl-L-methionine + 2 e- + 2 H+ <=> Biotin + 2 L-Methionine + 2 5'-Deoxyadenosine (R01078, EC 2.8.1.6). Catalysed by biotin synthase: bioB (CACC_00300).

## Further reactions
- 3-Ketoglutaryl-[acp] methyl ester => 3-Hydroxyglutaryl-[acp] methyl ester. 3-Ketoglutaryl-[acp] methyl ester + NADPH + H+ <=> 3-Hydroxyglutaryl-[acp] methyl ester + NADP+ (R10116, EC 1.1.1.100). Catalysed by 3-oxoacyl-[acyl-carrier protein] reductase: ped (CACC_09290).
- 3-Ketopimeloyl-[acp] methyl ester => 3-Hydroxypimeloyl-[acp] methyl ester. 3-Ketopimeloyl-[acp] methyl ester + NADPH + H+ <=> 3-Hydroxypimeloyl-[acp] methyl ester + NADP+ (R10120, EC 1.1.1.100). Catalysed by 3-oxoacyl-[acyl-carrier protein] reductase: ped.
- Pimelate => Pimeloyl-CoA. ATP + Pimelate + CoA <=> AMP + Diphosphate + Pimeloyl-CoA (R03209, EC 6.2.1.14). Catalysed by 6-carboxyhexanoate--CoA ligase: bioW (CACC_08710).
- 8-Amino-7-(carboxyamino)nonanoate => Dethiobiotin. 8-Amino-7-(carboxyamino)nonanoate + ATP <=> Dethiobiotin + ADP + Orthophosphate (R12934, EC 6.3.3.3). Catalysed by dethiobiotin synthetase: bioD.
- Biotin => Biotinyl-5'-AMP. ATP + Biotin <=> Diphosphate + Biotinyl-5'-AMP (R01074, EC 6.3.4.15). Catalysed by BirA family transcriptional regulator, biotin operon repressor / biotin---[acetyl-CoA-carboxylase] ligase: birA (CACC_03155).
- Biotinyl-5'-AMP => Holo-[carboxylase]. Biotinyl-5'-AMP + Apo-[carboxylase] <=> AMP + Holo-[carboxylase] (R05145, EC 6.3.4.15). Catalysed by BirA family transcriptional regulator, biotin operon repressor / biotin---[acetyl-CoA-carboxylase] ligase: birA.

## Modules complete in this genome
- Biotin biosynthesis, pimeloyl-ACP/CoA => biotin (M00123)
- Biotin biosynthesis, BioW pathway, pimelate => pimeloyl-CoA => biotin (M00577)
